Type III secretion system in Moorena producens PAL-8-15-08-1

Genome GCF_001767235.1 (Cyanobacteriota); 3 of 37 orthologous groups present.

- MltE, Lytic murein transglycosylase or regulatory protein (may contain LysM/invasin domain), includes type III secretion system proteins IagB/IpgF/YsaH (COG0741): BJP34_RS07260 (WP_229424279.1, 836 aa), BJP34_RS22275 (WP_070394229.1, 731 aa)
- SctL, Flagellar biosynthesis/Type III secretion system stator protein FliH/YscL/OrgB/HrpE, SctL family (COG1317): BJP34_RS01970 (WP_070390886.1, 330 aa)
- YopM, Type III secretion system effector YopM, contains leucine-rich repeats (COG4886): BJP34_RS12095 (WP_070392558.1, 909 aa), BJP34_RS20375 (WP_070393924.1, 938 aa)
Not found in this genome: FlgN (COG3418), LcrH (COG6021), LcrQ (COG6030), SctA (COG6009), SctB (COG6010), SctD (COG6011), SctE (COG5613), SctF (COG6012), SctG (COG3126), SctI (COG6013), SctJ (COG4669), SctK (COG6014), SctN (COG1157), SctO (COG6015), SctP (COG6016), SctQ (COG1886), SctR (COG4790), SctS (COG4794), SctT (COG4791), SctU (COG4792), SctV (COG4789), SctW (COG6017), SycN (COG6023), TyeA (COG6024), YlqH (COG2257), YopE (COG6025), YopH (COG5599), YopP (COG6026), YopR (COG6028), YopT (COG6029), YscB (COG6020), YscE (COG6019), YscG (COG6018), YscX (COG6022)
